Path2Models BMID000000142098: Steroid hormone biosynthesis
Organism: Mycobacterium liflandii (strain 128FXT)
1 reaction and 2 genes.
The model assigns no subsystems; reactions are grouped by the KEGG pathway of their KEGG reaction, so a group may be only a fragment of its pathway. Arrows are two-way because the pipeline did not curate directions.

reaction | equation | compartment | EC | gene rule | PMID
Pregnanediol:NAD+ oxidoreductase | H(+) + NADH(2-) + 3beta-hydroxy-5beta-pregnan-20-one <=> Pregnanediol + NAD(+) | intracellular | 1.1.1.53 | MULP_00374 or MULP_02842 | -

Genes: MULP_00374, MULP_02842